Lipopolysaccharide biosynthesis in Melittangium boletus DSM 14713

Class: Bacterial outer membrane biogenesis. Proteins placed by automatic annotation (unreviewed entries).

Member: 3-deoxy-8-phosphooctulonate synthase (EC 2.5.1.55). Genes: MEBOL_004537 (A0A250IH46)
  D-arabinose 5-phosphate + phosphoenolpyruvate + H2O = 3-deoxy-alpha-D-manno-2-octulosonate-8-phosphate + phosphate [RHEA:14053]
